One subsystem of Gut microbiome atlas model msp_0095, a genome-scale metabolic model of unclassified Ruminococcaceae (metagenomic species pangenome msp_0095): 6 reactions.
The model file names no subsystems; reactions are grouped by the subsystem or pathway that their identifiers have in BiGG, VMH, KEGG or MetaCyc, so a group may be only a fragment of its pathway.

reaction | equation | compartment | EC | gene rule | PMID
ATP:pyridoxal 5'-phosphotransferase | ATP + Pyridoxal => ADP + Pyridoxal phosphate | cytosol | 2.7.1.35 | - | -
Pyridoxine:NADP+ 4-oxidoreductase | NADPH + H+ + Pyridoxal => NADP + Pyridoxol | cytosol | 1.1.1.65 | - | -
ATP:pyridoxal 5'-phosphotransferase | ATP + Pyridoxol => ADP + Pyridoxine phosphate | cytosol | 2.7.1.35 | - | -
ATP:pyridoxal 5'-phosphotransferase | ATP + PM => ADP + Pyridoxamine phosphate | cytosol | 2.7.1.35 | - | -
O-Phospho-4-hydroxy-L-threonine:2-oxoglutarate aminotransferase | 2-Oxoglutarate + 4-(Phosphonooxy)-threonine <=> L-Glutamate + 2-Oxo-3-hydroxy-4-phosphobutanoate | cytosol | 2.6.1.52 | - | -
O-Phospho-4-hydroxy-L-threonine phospho-lyase (adding water) | H2O + 4-(Phosphonooxy)-threonine => Phosphate + H+ + 4-Hydroxy-L-threonine | cytosol | 4.2.3.1 | - | -

Subsystem: Vitamin B6 metabolism